MapMan bin: Chromatin organisation > post-translational histone modification > histone lysine methylation > class-III histone methyltransferase (Trithorax)
Species: Saccharum spontaneum
Database: MapMan bin assignment (PLAZA 5.0)
Identifier: 12.3.3.4
Parent bin: Chromatin organisation > post-translational histone modification > histone lysine methylation

Genes assigned to this bin (22):
Sspon.02G0053530-2D, Sspon.06G0009400-1T, Sspon.01G0043060-1B, Sspon.03G0046130-1D, Sspon.01G0043030-1B, Sspon.07G0018040-2B, Sspon.01G0003940-2B, Sspon.03G0010030-1A, Sspon.01G0003940-1A, Sspon.03G0010030-4D, Sspon.01G0038200-1B, Sspon.07G0028820-1B, Sspon.03G0010030-3C, Sspon.05G0003370-1A, Sspon.06G0009400-2B, Sspon.03G0010030-2B, Sspon.01G0003940-3C, Sspon.07G0018040-1A, Sspon.06G0009400-1A, Sspon.05G0003370-2D, Sspon.01G0043030-2C, Sspon.01G0043030-3D
